2748301.3 (emmamglass/ProbioticsAndWomensHealth), a genome-scale metabolic model of Streptococcus vaginalis: subsystems with one or two reactions
The model file names no subsystems; reactions are grouped by the subsystem or pathway that their identifiers have in BiGG, VMH, KEGG or MetaCyc, so a group may be only a fragment of its pathway.
The model names genes by KEGG entries, such as scon:SCRE_1677. These are probably homologs, not this organism's own genes.

1. rxn07486, EC 2.7.1.69
   L-Ascorbate + Protein N-pros-phosphohistidine <-> L-Ascorbate 6-phosphate + Protein histidine  (cytosol)
   Genes: scon:SCRE_1677 or sanc:SANR_0238 or bcir:C2I06_15950 or sanc:SANR_0236
2. L-ascorbate 6-phosphate lactonase, EC 3.1.1.-
   H2O + L-Ascorbate 6-phosphate <-> 3-keto-L-gulonate-6-phosphate  (cytosol)
   Genes: sie:SCIM_1480
Subsystem: Ascorbate and aldarate metabolism

1. Butanoyl-CoA:acetoacetate CoA-transferase, EC 2.8.3.9
   Acetoacetate + Butyryl-CoA <-> Acetoacetyl-CoA + Butyrate  (cytosol)
   Genes: sang:SAIN_0967 or sang:SAIN_0966
Subsystem: Lysine degradation

1. Acrylamidase, EC 3.5.1.4
   H2O + Acrylamide -> NH3 + Acrylate  (cytosol)
   Genes: lagg:B0E33_10030 or vei:Veis_0353 or fbt:D770_25305 or gmo:NCTC11323_00329
Subsystem: Styrene degradation

1. Indole Acetamide Hydrolase, EC 3.5.1.4
   Indole-3-acetamide + H2O -> Indoleacetate + NH3  (cytosol)
   Genes: lagg:B0E33_10030 or vei:Veis_0353 or fbt:D770_25305 or gmo:NCTC11323_00329
2. Acetyl-CoA:aralkylamine N-acetyltransferase, EC 2.3.1.87
   Serotonin + Acetyl-CoA -> N-Acetylserotonin + CoA + H+  (cytosol)
   Genes: dto:TOL2_C19160
Subsystem: Tryptophan metabolism

1. acetyl-CoA:demethylphosphinothricin N-acetyltransferase, EC 2.3.1.-, 2.3.1.183
   Demethylphosphinothricin + Acetyl-CoA <-> N-Adpt + CoA + H+  (cytosol)
   Genes: sxi:SXIM_43020
Subsystem: Phosphonate and phosphinate metabolism

1. Acetate Kinase (Ec:2.7.2.1), EC 2.7.2.15
   ATP + Acetate <-> Acetylphosphate + ADP  (cytosol)
   Genes: spei:EHW89_01075 or achr:C2U31_11105
2. Acetyl-Coa:Phosphate Acetyltransferase, EC 2.3.1.8
   Phosphate + Acetyl-CoA <-> CoA + Acetylphosphate  (cytosol)
   Genes: sang:SAIN_1103
Subsystem: Taurine and hypotaurine metabolism

1. Nadh-Dependent Fumarate Reductase, EC 1.3.1.6
   Succinate + NAD <-> Fumarate + NADH + H+  (cytosol)
   Genes: aae:aq_835
2. Propanoyl-Coa:Nadp+ 2-Oxidoreductase, Nucleus, EC 1.3.1.-, 1.3.1.84
   NADP + Propionyl-CoA <-> NADPH + H+ + Acrylyl-CoA  (cytosol)
   Genes: mfu:LILAB_29490
Subsystem: Carbon fixation pathways in prokaryotes

1. N-cyclohexylformamide hydro-lyase, EC 4.2.1.103
   N-Cyclohexylformamide + H+ <-> Cyclohexyl isocyanide + H2O  (cytosol)
   Genes: sig:N596_05725
Subsystem: Caprolactam degradation

1. O3-Acetyl-L-serine acetate-lyase (adding hydrogen sulfide), EC 2.5.1.47
   O-Acetyl-L-serine + Selenide <-> Selenocysteine + Acetate  (cytosol)
   Genes: sans:DK43_08085
Subsystem: superpathway of seleno-compound metabolism

1. Glu-Trna(Gln):L-Glutamine Amido-Ligase(Adp-Forming), EC 6.3.5.7
   Glu-tRNA(Gln) + H2O + ATP + L-Glutamine <-> Gln-tRNA(Gln) + ADP + Phosphate + L-Glutamate + H+  (cytosol)
   Genes: sanc:SANR_1648 or ert:EUR_22340 or sang:SAIN_1421 or sang:SAIN_1423
2. Asp-tRNA(Asn):L-glutamine amido-ligase (ADP-forming), EC 6.3.5.6
   Asn-tRNA(Asn) + ADP + Phosphate + L-Glutamate + 2 H+ <-> Asp-tRNA(Asn) + H2O + ATP + L-Glutamine  (cytosol)
   Genes: sanc:SANR_1648 or ert:EUR_22340 or sang:SAIN_1421 or sang:SAIN_1423
Subsystem: Aminoacyl-tRNA biosynthesis

1. GDPmannose:dolichyl-phosphate O-beta-D-mannosyltransferase, EC 2.4.1.83
   GDP-mannose + Dolichyl phosphate + H+ <-> Dolichyl phosphate D-mannose + GDP  (cytosol)
   Genes: tfr:BR63_14230 or caqu:CAQU_06245 or mag:amb1082 or fnu:FN1094
Subsystem: N-Glycan biosynthesis

1. Adenylyl-Molybdopterin:Molybdate Molybdate Transferase (Amp-Forming), EC 2.10.1.1
   Molybdate + 5'-O-{[({[(5aR,8R,9aR)-2-amino-4-oxo-6-sulfanyl-7-sulfido-3,5,5a,8,9a,10-hexahydro-4H-pyrano[3,2-g]pteridin-8-yl]methoxy}phosphinato)oxy]phosphinato}adenosine + H+ <-> Mo-molybdopterin + H2O + AMP  (cytosol)
   Genes: iva:Isova_2221 or aai:AARI_04680
Subsystem: molybdenum cofactor biosynthesis

1. Pyruvate Dehydrogenase, EC 1.2.1.-, 1.2.1.M10, 1.2.4.1
   NAD + CoA + Pyruvate <-> NADH + CO2 + Acetyl-CoA  (cytosol)
   Genes: sanc:SANR_1027 or sang:SAIN_0949 or oih:OB1415 or sang:SAIN_0948 or sanc:SANR_1028
Subsystem: pyruvate fermentation to acetate and lactate I

1. 2-Oxoglutarate dehydrogenase complex, EC 1.2.1.M9, 1.2.4.2, 1.8.1.4
   NAD + CoA + 2-Oxoglutarate <-> NADH + CO2 + Succinyl-CoA  (cytosol)
   Genes: oih:OB1415 or sang:SAIN_0948
Subsystem: superpathway of cytosolic glycolysis (plants), pyruvate dehydrogenase and TCA cycle

1. 3-Hydroxypropionyl-CoA hydro-lyase, EC 4.2.1.116, 4.2.1.17
   3-Hydroxypropanoyl-CoA <-> Acrylyl-CoA + H2O  (cytosol)
   Genes: dex:HWD60_13890
2. Propanoyl-Coa:(Acceptor) 2,3-Oxidoreductase, EC 1.3.99.3
   Acrylyl-CoA + FADH2 -> FAD + Propionyl-CoA  (cytosol)
   Genes: boz:DBV39_08730
Subsystem: beta-Alanine metabolism

1. Atech2, EC 4.2.1.119, 4.2.1.17, 4.2.1.55
   3-Hydroxybutanoyl-CoA <-> H2O + Crotonyl-CoA  (cytosol)
   Genes: dex:HWD60_13890
Subsystem: unsaturated, even numbered fatty acid beta-oxidation

1. R06113, EC 3.2.1.122, 3.2.1.93
   H2O + Trehalose 6-phosphate <-> beta-D-Glucose + beta-D-Glucose 6-phosphate  (cytosol)
   Genes: sanc:SANR_0474
Subsystem: trehalose degradation I (low osmolarity)

1. rxn04482
   (S)-4-Hydroxymandelate + FMN <-> 4-Hydroxybenzoylformate + FMNH2  (cytosol)
   Genes: noh:G5V57_17935 or noe:CLI64_13360
Subsystem: Biosynthesis of vancomycin group antibiotics

1. (R)-Prunasin beta-D-glucohydrolase, EC 3.2.1.118
   H2O + (R)-Prunasin <-> Mandelonitrile + ALPHA-D-GLUCOSE  (cytosol)
   Genes: noa:BKM31_32915 or now:GBF35_11770
2. amygdalin beta-glucosidase, EC 3.2.1.117
   (R)-Prunasin + ALPHA-D-GLUCOSE <-> (R)-Amygdalin + H2O  (cytosol)
   Genes: noa:BKM31_32915 or now:GBF35_11770
Subsystem: Cyanoamino acid metabolism

1. Beta-D-Glucosyl-2-Coumarinate Glucohydrolase, EC 3.2.1.21
   beta-D-Glucosyl-2-coumarinate + H2O <-> 2-Coumarinate + beta-D-Glucose  (cytosol)
   Genes: noa:BKM31_32915 or now:GBF35_11770
2. S-Adenosyl-L-Methionine:Caffeoyl-Coa 3-O-Methyltransferase, EC 2.1.1.104
   5-Hydroxyferuloyl-CoA + S-Adenosyl-L-methionine <-> Sinapoyl-CoA + S-Adenosyl-homocysteine + H+  (cytosol)
   Genes: sgn:SGRA_1551
Subsystem: Phenylpropanoid biosynthesis

1. 1-deoxy-1-imino-D-erythrose 4-phosphate synthase, EC 2.2.1.1
   Aminofructose 6-phosphate + ribose-5-phosphate <-> Iminoerythrose 4-phosphate + Sedoheptulose7-phosphate  (cytosol)
   Genes: apv:Apar_0129 or sang:SAIN_0204
Subsystem: Biosynthesis of ansamycins

1. Transketolase, Putative, EC 2.2.1.1
   D-fructose-6-phosphate + Glyceraldehyde3-phosphate <-> D-Xylulose5-phosphate + D-Erythrose4-phosphate  (cytosol)
   Genes: apv:Apar_0129 or sang:SAIN_0204
2. Sedoheptulose 1,7-Bisphosphate D-Glyceraldehyde-3-Phosphate-Lyase, EC 4.1.2.-, 4.1.2.13
   Glycerone-phosphate + D-Erythrose4-phosphate <-> Sedoheptulose 1,7-bisphosphate  (cytosol)
   Genes: sang:SAIN_0315
Subsystem: Carbon fixation in photosynthetic organisms

1. Chloroacetic acid halidohydrolase, EC 3.8.1.2, 3.8.1.3
   Chloroacetic acid + H2O <-> Cl- + H+ + Glycolate  (cytosol)
   Genes: bcir:C2I06_20200
Subsystem: Chlorocyclohexane and chlorobenzene degradation

1. Udp-N-Acetyl-D-Glucosamine:Undecaprenyl-Phosphate N-Acetyl-D-Glucosamine Phosphotransferase, EC 2.7.8.33
   UDP-N-acetylglucosamine + Undecaprenylphosphate <-> Undecaprenyl diphospho N-acetyl-glucosamine + UMP  (cytosol)
   Genes: sanc:SANR_0383
Subsystem: enterobacterial common antigen biosynthesis

1. cis-3-Chloro-2-propene-1-ol:NAD+ oxidoreductase, EC 1.1.1.1
   cis-3-Chloro-2-propene-1-ol + NAD <-> cis-3-Chloroallyl aldehyde + NADH + H+  (cytosol)
   Genes: sang:SAIN_0081 or ret:RHE_CH00460 or btk:BT9727_0165 or bxe:Bxe_B1066 or srat:FY406_08510 or sans:DK43_09690
Subsystem: Chloroalkane and chloroalkene degradation

1. Alcohol:Nad+ Oxidoreductase, EC 1.1.1.1
   (2-Naphthyl)methanol + NAD <-> 2-Naphthaldehyde + NADH + H+  (cytosol)
   Genes: sang:SAIN_0081 or ret:RHE_CH00460 or btk:BT9727_0165 or bxe:Bxe_B1066 or srat:FY406_08510 or sans:DK43_09690
2. 1-Hydroxymethylnaphthalene:Nad+ Oxidoreductase, EC 1.1.1.1
   1-Naphthalenemethanol + NAD <-> 1-Naphthaldehyde + NADH + H+  (cytosol)
   Genes: sang:SAIN_0081 or ret:RHE_CH00460 or btk:BT9727_0165 or bxe:Bxe_B1066 or srat:FY406_08510 or sans:DK43_09690
Subsystem: Naphthalene degradation

1. 3,4-Dihydroxyphenylglycolaldehyde Reductase, EC 1.1.1.1
   3,4-Dihydroxymandelaldehyde + NADH + H+ <-> 3,4-Dihydroxyphenylethyleneglycol + NAD  (cytosol)
   Genes: sang:SAIN_0081 or ret:RHE_CH00460 or btk:BT9727_0165 or bxe:Bxe_B1066 or srat:FY406_08510 or sans:DK43_09690
Subsystem: Tyrosine metabolism

1. Phosphoenolpyruvate:glycerone phosphotransferase, EC 2.7.1.121
   Phosphoenolpyruvate + Glycerone -> Pyruvate + Glycerone-phosphate  (cytosol)
   Genes: spei:EHW89_00330 or smx:SM11_pD1305 or sang:SAIN_0062 or sanc:SANR_0064 or cai:Caci_1098
Subsystem: glycerol degradation V

1. FMN reductase, EC 1.5.1.-, 1.5.1.29, 1.5.1.38
   NADPH + FMN + H+ <-> NADP + FMNH2  (cytosol)
   Genes: pib:BBD41_11770
Subsystem: Butirosin and neomycin biosynthesis

1. Retinol Dehydrogenase, EC 1.1.1.1, 1.1.1.105
   Retinol + NAD <-> Retinal + NADH + H+  (cytosol)
   Genes: ret:RHE_CH00460 or btk:BT9727_0165 or bxe:Bxe_B1066 or srat:FY406_08510
Subsystem: Retinol metabolism

1. Estrone 3-sulfate sulfohydrolase, EC 3.1.6.1, 3.1.6.2
   Estrone 3-sulfate + H2O -> Estrone + Sulfate + H+  (cytosol)
   Genes: vir:X953_15095
Subsystem: Steroid hormone biosynthesis

1. Udp-2,3-Bis(3-Hydroxytetradecanoyl)Glucosamine:2,3-Bis-(3-Hydroxytetradecanoyl)-Alpha-D-Glucosaminyl-1-Phosphate 2,3-Bis(3-Hydroxytetradecanoyl)-Glucosaminyltransferase, EC 2.4.1.182
   UDP-2,3-bis(3-hydroxytetradecanoyl)glucosamine + Lipid X <-> Lipid A disaccharide + UDP  (cytosol)
   Genes: bacc:BRDCF_p905
2. CTP:3-deoxy-D-manno-octulosonate cytidylyltransferase, EC 2.7.7.38
   KDO + CTP -> CMP-KDO + PPi + H+  (cytosol)
   Genes: lyj:FKV23_08795
Subsystem: Lipopolysaccharide biosynthesis

1. 4-Carboxymuconolactone carboxy-lyase, EC 4.1.1.44
   4-Carboxymuconolactone + H+ -> 3-oxoadipate-enol-lactone + CO2  (cytosol)
   Genes: byl:A4V09_10745
2. 4-oxalocrotonate tautomerase, EC 5.3.2.-, 5.3.2.6
   2-Hydroxymuconate <-> 4-Oxalocrotonate  (cytosol)
   Genes: sang:SAIN_0932
Subsystem: Benzoate degradation

1. Hydroxymethylglutaryl Coa Synthase, Mitochondrial, EC 2.3.3.10, 4.1.3.5
   H2O + Acetyl-CoA + Acetoacetyl-CoA -> CoA + H+ + HMG-CoA  (cytosol)
   Genes: spei:EHW89_00910
Subsystem: Synthesis and degradation of ketone bodies

1. S-Methyl-5'-Thioadenosine Amidohydrolase, EC 3.5.4.31
   H2O + H+ + 5-Methylthioadenosine <-> 5'-Deoxy-5'-methylthioinosine + NH3  (cytosol)
   Genes: sanc:SANR_1832
Subsystem: S-methyl-5'-thioadenosine degradation III

1. ATP:lipoate adenylyltransferase, EC 2.7.7.63
   (R)-Lipoic acid + ATP -> PPi + Lipoyl-AMP  (cytosol)
   Genes: sanc:SANR_1024
2. rxn07585, EC 2.7.7.63
   Lipoyl-AMP + Apoprotein <-> Protein N6-(lipoyl)lysine + AMP + 2 H+  (cytosol)
   Genes: sanc:SANR_1024
Subsystem: Lipoic acid metabolism

1. 2-Hydroxy-5-Methyl-Cis,Cis-Muconate 2-Oxo-5-Methyl-Cis-Muconate Isomerase, EC 5.3.2.-
   2-Hydroxy-5-methyl-cis,cis-muconate <-> 2-Oxo-5-methyl-cis-muconate  (cytosol)
   Genes: sang:SAIN_0932
Subsystem: Xylene degradation

1. rxn41427_c, EC 2.8.1.m
   2 Reduced-ferredoxins + 3 H+ + H2S + L-Aspartate4-semialdehyde <-> 2 Oxidized-ferredoxins + H2O + Homocysteine  (cytosol)
Subsystem: L-methionine biosynthesis IV (archaea)

1. Malonyl-[Acyl-Carrier-Protein] Carboxy-Lyase, EC 2.3.1.-, 2.3.1.41, 4.1.1.-
   Malonyl-acyl-carrierprotein- <-> CO2 + Acetyl-ACP  (cytosol)
Subsystem: superpathway of fatty acid biosynthesis initiation (E. coli)

1. L-Aspartate-4-Semialdehyde Hydro-Lyase (Adding Pyruvate And Cyclizing), EC 4.2.1.52
   Pyruvate + L-Aspartate4-semialdehyde -> Dihydrodipicolinate + 2 H2O + H+  (cytosol)
Subsystem: L-lysine biosynthesis I

1. SULFITE-REDUCTASE-FERREDOXIN-RXN, EC 1.8.7.1
   3 H2O + H2S + 6 Oxidized-ferredoxins <-> 6 H+ + Sulfite + 6 Reduced-ferredoxins  (cytosol)
Subsystem: assimilatory sulfate reduction II

1. RXN-9458.ce
   2 Fe2+ [extracellular] <-> 2 Fe2+ [cytosol]
Subsystem: iron reduction and absorption

1. bifurcating [FeFe] hydrogenase, EC 1.12.1.4
   2 H2 + NAD + 2 Oxidized-ferredoxins <-> NADH + 3 H+ + 2 Reduced-ferredoxins  (cytosol)
Subsystem: hydrogen production I

1. D-glucose transport in via proton symport
   D-Glucose [extracellular] + H+ [extracellular] <-> D-Glucose [cytosol] + H+ [cytosol]
Subsystem: 1,3-propanediol biosynthesis (engineered)